Tricarboxylic acid cycle in Sinomicrobium pectinilyticum

Class: Carbohydrate metabolism. Proteins placed by automatic annotation (unreviewed entries).

Sub-pathway: (S)-malate from fumarate
Step 1 of 1: fumarate hydratase (EC 4.2.1.2). Genes: fumC (ED312_21200, A0A3N0DJG1)
  (S)-malate = fumarate + H2O [RHEA:12460]

Sub-pathway: isocitrate from oxaloacetate
Step 1 of 2: citrate synthase (unknown stereospecificity) (EC 2.3.3.16); citrate (Si)-synthase (EC 2.3.3.1). Genes: ED312_12810 (A0A3N0EBP1)
  oxaloacetate + acetyl-CoA + H2O = citrate + CoA + H(+) [RHEA:16845]
Step 2 of 2: aconitate hydratase (EC 4.2.1.3). Genes: ED312_05085 (A0A3N0ETM1)
  citrate = D-threo-isocitrate [RHEA:10336]

Sub-pathway: succinate from succinyl-CoA (ligase route)
Step 1 of 1: succinate--CoA ligase (ADP-forming) (EC 6.2.1.5); succinate--CoA ligase (GDP-forming) (EC 6.2.1.4). Genes: sucD (ED312_17375, A0A3N0E331), sucC (ED312_00295, A0A3N0F4M5)
  succinate + ATP + CoA = succinyl-CoA + ADP + phosphate [RHEA:17661]
  GTP + succinate + CoA = succinyl-CoA + GDP + phosphate [RHEA:22120]
